Glycerol degradation via glycerol kinase pathway in Rugamonas rivuli

Class: Polyol metabolism. Proteins placed by automatic annotation (unreviewed entries).

Sub-pathway: sn-glycerol 3-phosphate from glycerol
Step 1 of 1: glycerol kinase (EC 2.7.1.30). Genes: glpK (GEV01_04050, A0A843S8Y6), glpK (GEV01_13685, A0A843SIR9)
  glycerol + ATP = sn-glycerol 3-phosphate + ADP + H(+) [RHEA:21644]
